A KEGG organism pathway
Organism: Cellulophaga lytica HI1 (Prokaryotes > Bacteria > Bacteroidota > Cellulophaga)
Projected from a reference pathway through KEGG orthologs, so not all of it need apply to this organism.

[Interactions and regulation (reference wiring, genes placed by orthology)]
- Key: -> activation, -| inhibition, => induced expression, =| repressed expression, --- binding, -+- dissociation, ..> indirect effect, -/- lost interaction, ... state change.
- IX49_00870 [nagZ]/IX49_13105 [nagZ]/IX49_03555 [nagZ] -| IX49_07715 [blaI]/IX49_07875 [blaI]/IX49_04030 [blaI] (indirect effect)
- beta-Lactam antibiotics -| IX49_02230 [mrcA]/IX49_06975 [mrcA]; IX49_03695 [mrdA]; IX49_10005 [ftsI]; the complex of IX49_07900 [acrA]/IX49_11735 [acrA]/IX49_16370 [acrA] + IX49_05740 [tolC] group (IX49_05740 [tolC], IX49_09365 [tolC], IX49_08235 [tolC], IX49_16360 [tolC], IX49_11725 [oprM], IX49_07910 [oprM])
- beta-Lactam antibiotics -> IX49_04025 [blaR1]/IX49_04020 [blaR1]
- IX49_04025 [blaR1]/IX49_04020 [blaR1] -| IX49_07715 [blaI]/IX49_07875 [blaI]/IX49_04030 [blaI]

[Genes]
- IX49_00870: glycoside hydrolase [K01207; EC 3.2.1.52]
- IX49_13105: beta-N-acetylglucosaminidase [K01207; EC 3.2.1.52]
- IX49_03555: beta-lactamase [K01207; EC 3.2.1.52]
- IX49_04025: hypothetical protein [K02172]
- IX49_04020: energy transducer TonB [K02172]
- IX49_07715: transcriptional regulator [K02171]
- IX49_07875: penicillinase repressor [K02171]
- IX49_04030: CopY family transcriptional repressor [K02171]
- IX49_07900: hemolysin D [K03585]
- IX49_11735: secretion protein HlyD [K03585]
- IX49_16370: RND transporter [K03585]
- IX49_11725: membrane protein [K18139]
- IX49_07910: RND transporter [K18139]
- IX49_05740: transporter [K12340]
- IX49_09365: transporter [K12340]
- IX49_08235: transporter [K12340]
- IX49_16360: transporter [K12340]
- IX49_02230: penicillin-binding protein [K05366; EC 2.4.99.28, 3.4.16.4]
- IX49_06975: penicillin-binding protein [K05366; EC 2.4.99.28, 3.4.16.4]
- IX49_03695: penicillin-binding protein [K05515; EC 3.4.16.4]
- IX49_10005: penicillin-binding protein [K03587; EC 3.4.16.4]

Name of this pathway: beta-Lactam resistance - Cellulophaga lytica HI1
KEGG pathway clh01501
Class: Human Diseases > Drug resistance: antimicrobial
